NADH dehydrogenase in Plantibacter sp. PA-3-X8

Genome GCF_003856975.1 (Actinomycetota); 1 of 15 orthologous groups present.

- NuoL, Membrane H+-translocase/NADH:ubiquinone oxidoreductase subunit 5 (chain L)/Multisubunit Na+/H+ antiporter, MnhA subunit (COG1009; EC 7.1.1.2): EAO79_RS11455 (WP_124769051.1, 976 aa)
Not found in this genome: NuoB (COG0377), NuoD (COG0649), NuoK (COG0713), NuoA (COG0838), NuoJ (COG0839), NuoC (COG0852), NuoH (COG1005), NuoN (COG1007), NuoM (COG1008), NuoG (COG1034), NuoI (COG1143), NuoF (COG1894), NuoE (COG1905), NDUFA12 (COG3761)
